cutin biosynthesis

Organism: Eucalyptus grandis
Source: EgrandisCyc enzyme list, placed on PMN pathways by enzyme name (computationally predicted pathway/genome database)

Identifier: PWY-321
Synonyms: cutin monomer biosynthesis
Pathway class: Epidermal Structures; Fatty Acid and Lipid Biosynthesis
Evidence in the reference record: experimental
References: PMID 18440267, 11493698, 17868380, 16404574

Summary (from the reference record of this pathway):
Above-ground epidermal surfaces of vascular plants are covered by a lipophilic layer known as the cuticle. The cuticle functions as a barrier to control the movement of gas, water and solute, as well as plant pathogens. Plant cuticles are composed of cutin and cuticular wax. Cutin is a polymer comprised of cutin monomers that are attached to each other by an ester linkage. Cutin monomers include C16 and C18 fatty acids and their derivatives, and glycerol. Among the fatty acid derivatives, ω-hydroxy-, polyhydroxy-, and epoxy-fatty acids are typical cutin monomers. α,ω-dicarboxylic acids are signatures of suberin (see suberin monomers biosynthesis), and are generally found in trace level in cutin. However, they count for more than 50% of cutin monomers in Arabidopsis. Among the enzymes characterized for the pathway, the Arabidopsis CYP86A8 and CYP94C1 both catalyze ω:-hydroxylation of fatty acids. However they displayed distinct substrate specificities. While, CYP86A8 was capable hydroxylate palmitate and stearate, but not expoxy fatty acids[PMID 11493698], CYP94C1 more effectively metabolized the latter[PMID 17868380]. A CYP P450 activity detected in soybean also had preference towards fatty acid epoxides.

Reactions in order:
1. oleoyl-CoA + H2O => H+ + oleate + coenzyme A (EC 3.1.2.2; RXN-9666)
   no enzyme is linked to this step in the database
2. oleate + dioxygen + a reduced [NADPH-hemoprotein reductase] => 18-hydroxyoleate + an oxidized [NADPH-hemoprotein reductase] + H2O (EC 1.14.14.80; RXN-16400)
   no enzyme is linked to this step in the database
3. 18-hydroxyoleate + NADP+ => 18-oxo-oleate + NADPH + H+ (EC 1.1.1; RXN-16416)
   enzyme: 18-hydroxyoleate dehydrogenase, encoded by Eucgr.A02842, Eucgr.F03132, Eucgr.E00525
4. 18-oxo-oleate + NADP+ + H2O => α,ω-9Z-octadecenedioate + NADPH + 2 H+ (EC 1.2.1; RXN-16417)
   no enzyme is linked to this step in the database
5. a hydroperoxy-fatty-acyl-[lipid] + oleate => 9,10-epoxystearate + a hydroxy-fatty-acyl-[lipid] (EC 1.11.2.3; RXN-9804)
   no enzyme is linked to this step in the database
   follows step 1
6. 9,10-epoxystearate + dioxygen + a reduced [NADPH-hemoprotein reductase] => 9,10-epoxy-18-hydroxystearate + H2O + an oxidized [NADPH-hemoprotein reductase] (EC 1.14.14.80; RXN-9805)
   no enzyme is linked to this step in the database
7. a hydroperoxy-fatty-acyl-[lipid] + 18-hydroxyoleate => 9,10-epoxy-18-hydroxystearate + a hydroxy-fatty-acyl-[lipid] (EC 1.11.2.3; RXN-1064)
   no enzyme is linked to this step in the database
   follows step 2
8. 9,10-epoxy-18-hydroxystearate + H2O => 9,10,18-trihydroxystearate (EC 3.3.2; RXN-1065)
   no enzyme is linked to this step in the database
   follows step 6
9. 9,10-epoxystearate + H2O => (9R,10S)-dihydroxystearate (EC 3.3.2; RXN-9806)
   no enzyme is linked to this step in the database
   follows step 5
10. (9R,10S)-dihydroxystearate + dioxygen + a reduced [NADPH-hemoprotein reductase] => 9,10,18-trihydroxystearate + H2O + an oxidized [NADPH-hemoprotein reductase] (EC 1.14.14.80; RXN-9807)
   no enzyme is linked to this step in the database
11. palmitoyl-CoA + H2O => H+ + palmitate + coenzyme A (EC 3.1.2.2; PALMITOYL-COA-HYDROLASE-RXN)
   enzyme: palmitoyl-CoA thioesterase, encoded by Eucgr.H00690, Eucgr.G01592, Eucgr.G01596, Eucgr.H01854, Eucgr.L00021, Eucgr.L00029, Eucgr.E00141, Eucgr.F02972, Eucgr.J00215
12. palmitate + dioxygen + a reduced [NADPH-hemoprotein reductase] => 16-hydroxypalmitate + an oxidized [NADPH-hemoprotein reductase] + H2O (EC 1.14.14.80; RXN-16398)
   no enzyme is linked to this step in the database
13. 16-hydroxypalmitate + NADP+ => H+ + 16-oxo-palmitate + NADPH (EC 1.1.1; RXN-9802)
   enzyme: 16-hydroxypalmitate dehydrogenase, encoded by Eucgr.A02842, Eucgr.F03132, Eucgr.E00525
14. 16-oxo-palmitate + NADP+ + H2O => 2 H+ + hexadecanedioate + NADPH (EC 1.2.1; RXN-9803)
   no enzyme is linked to this step in the database
15. 16-hydroxypalmitate + coenzyme A + ATP => 16-hydroxypalmitoyl-CoA + diphosphate + AMP (EC 6.2.1.3; RXN-16389)
   no enzyme is linked to this step in the database
   follows step 12
16. 16-hydroxypalmitoyl-CoA + NADPH + dioxygen + H+ => 10,16-dihydroxypalmitoyl-CoA + NADP+ + H2O (EC 1.14.13; RXN-1062)
   no enzyme is linked to this step in the database

Genes (12): Eucgr.A02842, Eucgr.F03132, Eucgr.E00525, Eucgr.H00690, Eucgr.G01592, Eucgr.G01596, Eucgr.H01854, Eucgr.L00021, Eucgr.L00029, Eucgr.E00141, Eucgr.F02972, Eucgr.J00215
